# secondary metabolism > N misc > alkaloid-like

Organism: Eucalyptus grandis
Source: MapMan bin assignment (MapMan 3, Phytozome 201)

Genes assigned to this bin (1):
- calystegine c1

Identifier: 16.4.1.1006
Parent bin: secondary metabolism > N misc > alkaloid-like
